Organism: Homo sapiens
Evidence: text mining, prediction, high-throughput screens or automatic expansion of pathway diagrams; not curated as such by hand

Text-mined or predicted regulation:
Transcription factors without a cited paper, each regulates transcription of [this gene product]: CEBPA, FOXA1, GATA2, GATA3 [PAZAR, DoRothEA confidence D]; CTCF [ENCODE-proximal, PAZAR, DoRothEA confidence D]; CTCFL [ENCODE-proximal]

Target: ODR4
Identifier: Q5SWX8
Protein name: Protein odr-4 homolog